Organism: Levilinea saccharolytica. Proteins placed by automatic annotation (unreviewed entries).

Sub-pathway: D-glyceraldehyde 3-phosphate and acetaldehyde from 2-deoxy-alpha-D-ribose 1-phosphate
Step 2 of 2: deoxyribose-phosphate aldolase (EC 4.1.2.4). Genes: deoC (ADN01_01225, A0A0N8GTB2)
  2-deoxy-D-ribose 5-phosphate = D-glyceraldehyde 3-phosphate + acetaldehyde [RHEA:12821]

Pathway: 2-deoxy-D-ribose 1-phosphate degradation (carbohydrate degradation) in Levilinea saccharolytica.
